Fatty acid biosynthesis - Halosquirtibacter laminarini
KEGG pathway hlam00061
Organism: Halosquirtibacter laminarini (Prokaryotes > Bacteria > Bacteroidota > Halosquirtibacter)
The steps and any description are KEGG's general ones. This genome's genes are matched to them by orthology.
Only part of this genome's gene assignments is listed here.
Class: Metabolism > Lipid metabolism

## Fatty acid biosynthesis, elongation (module M00083, complete in this genome)
(1) Acetyl-[acyl-carrier protein] + Malonyl-[acyl-carrier protein] => Acetoacetyl-[acp]. Acetyl-[acyl-carrier protein] + Malonyl-[acyl-carrier protein] <=> Acetoacetyl-[acp] + CO2 + Acyl-carrier protein (R04355, EC 2.3.1.179). Catalysed by 3-oxoacyl-[acyl-carrier-protein] synthase II: fabF (K4L44_17275).
(2) Acetoacetyl-[acp] <=> (3R)-3-Hydroxybutanoyl-[acyl-carrier protein]. (3R)-3-Hydroxybutanoyl-[acyl-carrier protein] + NADP+ <=> Acetoacetyl-[acp] + NADPH + H+ (R04533, EC 1.1.1.100). Catalysed by 3-oxoacyl-[acyl-carrier protein] reductase: fabG (K4L44_04725).
(3) (3R)-3-Hydroxybutanoyl-[acyl-carrier protein] <=> But-2-enoyl-[acyl-carrier protein]. Reaction R04428.
(4) But-2-enoyl-[acyl-carrier protein] <=> Butyryl-[acp]. Reaction R04429 or R04430.
(5) Butyryl-[acp] + Malonyl-[acyl-carrier protein] => 3-Oxohexanoyl-[acp]. Butyryl-[acp] + Malonyl-[acyl-carrier protein] <=> 3-Oxohexanoyl-[acp] + CO2 + Acyl-carrier protein (R04952, EC 2.3.1.179). Catalysed by 3-oxoacyl-[acyl-carrier-protein] synthase II: fabF.
(6) 3-Oxohexanoyl-[acp] <=> (3R)-3-Hydroxyhexanoyl-[acyl-carrier protein]. (3R)-3-Hydroxyhexanoyl-[acyl-carrier protein] + NADP+ <=> 3-Oxohexanoyl-[acp] + NADPH + H+ (R04953, EC 1.1.1.100). Catalysed by 3-oxoacyl-[acyl-carrier protein] reductase: fabG.
(7) (3R)-3-Hydroxyhexanoyl-[acyl-carrier protein] <=> trans-Hex-2-enoyl-[acp]. Reaction R04954.
(8) trans-Hex-2-enoyl-[acp] <=> Hexanoyl-[acp]. Reaction R04955 or R04956.
(9) Hexanoyl-[acp] + Malonyl-[acyl-carrier protein] => 3-Oxooctanoyl-[acp]. Hexanoyl-[acp] + Malonyl-[acyl-carrier protein] <=> 3-Oxooctanoyl-[acp] + CO2 + Acyl-carrier protein (R04957, EC 2.3.1.179). Catalysed by 3-oxoacyl-[acyl-carrier-protein] synthase II: fabF.
(10) 3-Oxooctanoyl-[acp] <=> (3R)-3-Hydroxyoctanoyl-[acyl-carrier protein]. (3R)-3-Hydroxyoctanoyl-[acyl-carrier protein] + NADP+ <=> 3-Oxooctanoyl-[acp] + NADPH + H+ (R04536, EC 1.1.1.100). Catalysed by 3-oxoacyl-[acyl-carrier protein] reductase: fabG.
(11) (3R)-3-Hydroxyoctanoyl-[acyl-carrier protein] <=> trans-Oct-2-enoyl-[acp]. Reaction R04537.
(12) trans-Oct-2-enoyl-[acp] <=> Octanoyl-[acp]. Reaction R04958 or R04959.
(13) Octanoyl-[acp] + Malonyl-[acyl-carrier protein] => 3-Oxodecanoyl-[acp]. Octanoyl-[acp] + Malonyl-[acyl-carrier protein] <=> 3-Oxodecanoyl-[acp] + CO2 + Acyl-carrier protein (R04960, EC 2.3.1.179). Catalysed by 3-oxoacyl-[acyl-carrier-protein] synthase II: fabF.
(14) 3-Oxodecanoyl-[acp] <=> (3R)-3-Hydroxydecanoyl-[acyl-carrier protein]. (3R)-3-Hydroxydecanoyl-[acyl-carrier protein] + NADP+ <=> 3-Oxodecanoyl-[acp] + NADPH (R04534, EC 1.1.1.100). Catalysed by 3-oxoacyl-[acyl-carrier protein] reductase: fabG.
(15) (3R)-3-Hydroxydecanoyl-[acyl-carrier protein] <=> trans-Dec-2-enoyl-[acp]. Reaction R04535.
(16) trans-Dec-2-enoyl-[acp] <=> Decanoyl-[acp]. Reaction R04961 or R04962.
(17) Decanoyl-[acp] + Malonyl-[acyl-carrier protein] => 3-Oxododecanoyl-[acp]. Decanoyl-[acp] + Malonyl-[acyl-carrier protein] <=> 3-Oxododecanoyl-[acp] + CO2 + Acyl-carrier protein (R04963, EC 2.3.1.179). Catalysed by 3-oxoacyl-[acyl-carrier-protein] synthase II: fabF.
(18) 3-Oxododecanoyl-[acp] <=> (3R)-3-Hydroxydodecanoyl-[acyl-carrier protein]. (3R)-3-Hydroxydodecanoyl-[acyl-carrier protein] + NADP+ <=> 3-Oxododecanoyl-[acp] + NADPH + H+ (R04964, EC 1.1.1.100). Catalysed by 3-oxoacyl-[acyl-carrier protein] reductase: fabG.
(19) (3R)-3-Hydroxydodecanoyl-[acyl-carrier protein] <=> trans-Dodec-2-enoyl-[acp]. Reaction R04965.
(20) trans-Dodec-2-enoyl-[acp] <=> Dodecanoyl-[acyl-carrier protein]. Reaction R04724 or R04725.
(21) Dodecanoyl-[acyl-carrier protein] + Malonyl-[acyl-carrier protein] => 3-Oxotetradecanoyl-[acp]. Dodecanoyl-[acyl-carrier protein] + Malonyl-[acyl-carrier protein] <=> 3-Oxotetradecanoyl-[acp] + CO2 + Acyl-carrier protein (R04726, EC 2.3.1.179). Catalysed by 3-oxoacyl-[acyl-carrier-protein] synthase II: fabF.
(22) 3-Oxotetradecanoyl-[acp] <=> (3R)-3-Hydroxytetradecanoyl-[acyl-carrier protein]. (3R)-3-Hydroxytetradecanoyl-[acyl-carrier protein] + NADP+ <=> 3-Oxotetradecanoyl-[acp] + NADPH + H+ (R04566, EC 1.1.1.100). Catalysed by 3-oxoacyl-[acyl-carrier protein] reductase: fabG.
(23) (3R)-3-Hydroxytetradecanoyl-[acyl-carrier protein] <=> trans-Tetradec-2-enoyl-[acp]. Reaction R04568.
(24) trans-Tetradec-2-enoyl-[acp] <=> Tetradecanoyl-[acp]. Reaction R04966 or R04967.
(25) Tetradecanoyl-[acp] + Malonyl-[acyl-carrier protein] => 3-Oxohexadecanoyl-[acp]. Tetradecanoyl-[acp] + Malonyl-[acyl-carrier protein] <=> 3-Oxohexadecanoyl-[acp] + CO2 + Acyl-carrier protein (R04968, EC 2.3.1.179). Catalysed by 3-oxoacyl-[acyl-carrier-protein] synthase II: fabF.
(26) 3-Oxohexadecanoyl-[acp] <=> (3R)-3-Hydroxypalmitoyl-[acyl-carrier protein]. (3R)-3-Hydroxypalmitoyl-[acyl-carrier protein] + NADP+ <=> 3-Oxohexadecanoyl-[acp] + NADPH + H+ (R04543, EC 1.1.1.100). Catalysed by 3-oxoacyl-[acyl-carrier protein] reductase: fabG.
(27) (3R)-3-Hydroxypalmitoyl-[acyl-carrier protein] <=> trans-Hexadec-2-enoyl-[acp]. Reaction R04544.
(28) trans-Hexadec-2-enoyl-[acp] <=> Hexadecanoyl-[acp]. Reaction R04969 or R04970.

## Further reactions
* Malonyl-CoA => Malonyl-[acyl-carrier protein]. Malonyl-CoA + Acyl-carrier protein <=> CoA + Malonyl-[acyl-carrier protein] (R01626, EC 2.3.1.39). Catalysed by [acyl-carrier-protein] S-malonyltransferase: fabD (K4L44_10245).
* Hexadecanoic acid => Palmitoyl-CoA. ATP + Hexadecanoic acid + CoA <=> AMP + Palmitoyl-CoA + Diphosphate (R01280, EC 6.2.1.3). Catalysed by long-chain-fatty-acid---CoA ligase: K4L44_01050.
* Acyl-[acyl-carrier protein] + Malonyl-[acyl-carrier protein] => 3-Oxoacyl-[acyl-carrier protein]. Acyl-[acyl-carrier protein] + Malonyl-[acyl-carrier protein] <=> 3-Oxoacyl-[acyl-carrier protein] + CO2 + Acyl-carrier protein (R02768, EC 2.3.1.179). Catalysed by 3-oxoacyl-[acyl-carrier-protein] synthase II: fabF.
* 3-Oxoacyl-[acyl-carrier protein] <=> (3R)-3-Hydroxyacyl-[acyl-carrier protein]. (3R)-3-Hydroxyacyl-[acyl-carrier protein] + NADP+ <=> 3-Oxoacyl-[acyl-carrier protein] + NADPH + H+ (R02767, EC 1.1.1.100). Catalysed by 3-oxoacyl-[acyl-carrier protein] reductase: fabG.
* Hexadecanoyl-[acp] + Malonyl-[acyl-carrier protein] => 3-Oxostearoyl-[acp]. Hexadecanoyl-[acp] + Malonyl-[acyl-carrier protein] <=> 3-Oxostearoyl-[acp] + Acyl-carrier protein + CO2 (R07762, EC 2.3.1.179). Catalysed by 3-oxoacyl-[acyl-carrier-protein] synthase II: fabF.
* 3-Oxostearoyl-[acp] <=> (3R)-3-Hydroxyoctadecanoyl-[acyl-carrier protein]. 3-Oxostearoyl-[acp] + NADPH + H+ <=> (3R)-3-Hydroxyoctadecanoyl-[acyl-carrier protein] + NADP+ (R07763, EC 1.1.1.100). Catalysed by 3-oxoacyl-[acyl-carrier protein] reductase: fabG.
* Long-chain fatty acid => Long-chain acyl-CoA. ATP + Long-chain fatty acid + CoA <=> AMP + Diphosphate + Long-chain acyl-CoA (R00390, EC 6.2.1.3). Catalysed by long-chain-fatty-acid---CoA ligase: K4L44_01050.

## Modules complete in this genome
* beta-Oxidation, acyl-CoA synthesis (M00086)
* Fatty acid biosynthesis, elongation (M00083)
